# Azin1
Organism: Mus musculus (translated from human by orthology)
Identifier: O35484
Protein name: Antizyme inhibitor 1

Regulation collected from pathway and interaction resources:
1. Binding partners, no direction known: Oaz2 [HINT, IntAct, SPIKE; PMID 17353931, 33961781, 17145710]